Pathway: Cornified envelope formation - Rossellomorea sp. y25
KEGG pathway ross04382
Organism: Rossellomorea sp. y25 (Prokaryotes > Bacteria > Bacilli > Rossellomorea)
Genes are placed on KEGG's reference pathway by orthology. The organism may not use every step.
Class: Organismal Systems > Development and regeneration

Genes:
  V2W31_02645: glycoside hydrolase family 30 protein [K01201; EC 3.2.1.45]
  hutH (V2W31_21835): (GenBank) histidine ammonia-lyase [K01745; EC 4.3.1.3]
